Coenzyme metabolism > NAD/NADP biosynthesis > de-novo pathway > quinolinate synthase
Sorghum bicolor, MapMan bin assignment (PLAZA 5.0)

Identifier: 7.9.1.2
Parent bin: Coenzyme metabolism > NAD/NADP biosynthesis > de-novo pathway

Genes assigned to this bin (1):
- LOC8086163 (quinolinate synthase, chloroplastic)
